AGORA2 Klebsiella pneumoniae ERR2221297: Terpenoid backbone biosynthesis
Organism: Klebsiella pneumoniae ERR2221297
15 reactions and 9 genes.
Reactions are grouped by the subsystem they have in other AGORA2 strains.

1. 1-deoxy-D-xylulose 5-phosphate synthase, EC 4.1.3.37
   Glyceraldehyde 3-phosphate + H+ + Pyruvate => CO2 + 1-deoxy-D-xylulose 5-phosphate  (cytoplasm)
   Genes: ERR2221297.contigs.RAST.CDS.4699

2. 1-deoxy-D-xylulose reductoisomerase, reversible, EC 1.1.1.267
   1-deoxy-D-xylulose 5-phosphate + H+ + NADPH <=> 2-C-methyl-D-erythritol 4-phosphate + NADP+  (cytoplasm)
   Genes: ERR2221297.contigs.RAST.CDS.1401

3. 2-C-methyl-D-erythritol 4-phosphate cytidylyltransferase, EC 2.7.7.60
   2-C-methyl-D-erythritol 4-phosphate + CTP + H+ => 4-(cytidine 5-diphospho)-2-C-methyl-D-erythritol + Diphosphate  (cytoplasm)
   Genes: ERR2221297.contigs.RAST.CDS.3298

4. 4-(cytidine 5-diphospho)-2-C-methyl-D-erythritol kinase, EC 2.7.1.148
   4-(cytidine 5-diphospho)-2-C-methyl-D-erythritol + ATP => 2-phospho-4-(cytidine 5-diphospho)-2-C-methyl-D-erythritol + ADP + H+  (cytoplasm)
   Genes: ERR2221297.contigs.RAST.CDS.5100

5. 2-C-methyl-D-erythritol 2,4-cyclodiphosphate synthase, EC 4.6.1.12
   2-phospho-4-(cytidine 5-diphospho)-2-C-methyl-D-erythritol => 2-C-methyl-D-erythritol 2,4-cyclodiphosphate + CMP  (cytoplasm)
   Genes: ERR2221297.contigs.RAST.CDS.3297

6. 2C-methyl-D-erythritol 2,4 cyclodiphosphate dehydratase, EC 1.17.7.1
   2-C-methyl-D-erythritol 2,4-cyclodiphosphate + NADH => 1-hydroxy-2-methyl-2-(E)-butenyl 4-diphosphate + H2O + NAD+  (cytoplasm)
   Genes: ERR2221297.contigs.RAST.CDS.4080

7. 1-hydroxy-2-methyl-2-(E)-butenyl 4-diphosphate reductase (dmpp), EC 1.17.1.2
   1-hydroxy-2-methyl-2-(E)-butenyl 4-diphosphate + H+ + NADH => Dimethylallyl diphosphate + H2O + NAD+  (cytoplasm)
   Genes: ERR2221297.contigs.RAST.CDS.728

8. 4-hydroxy-3-methylbut-2-enyl diphosphate reductase (NADP), reversible, EC 1.17.1.2
   1-hydroxy-2-methyl-2-(E)-butenyl 4-diphosphate + H+ + NADPH <=> Dimethylallyl diphosphate + H2O + NADP+  (cytoplasm)
   Genes: ERR2221297.contigs.RAST.CDS.728

9. 1-hydroxy-2-methyl-2-(E)-butenyl 4-diphosphate reductase (ipdp), EC 1.17.1.2
   1-hydroxy-2-methyl-2-(E)-butenyl 4-diphosphate + H+ + NADH => H2O + Isopentenyl diphosphate + NAD+  (cytoplasm)
   Genes: ERR2221297.contigs.RAST.CDS.728

10. geranylgeranyltranstransferase, EC 2.5.1.81
   2-trans,6-trans,10-trans-geranylgeranyl diphosphate(3-) + Isopentenyl diphosphate => all-trans-Pentaprenyl diphosphate + Diphosphate  (cytoplasm)
   Genes: ERR2221297.contigs.RAST.CDS.1689

11. trans-pentaprenyltranstransferase, EC 2.5.1.90
   Isopentenyl diphosphate + all-trans-Pentaprenyl diphosphate => all-trans-Hexaprenyl diphosphate + Diphosphate  (cytoplasm)
   Genes: ERR2221297.contigs.RAST.CDS.1689

12. trans-hexaprenyltranstransferase, EC 2.5.1.30
   all-trans-Hexaprenyl diphosphate + Isopentenyl diphosphate => all-trans-Heptaprenyl diphosphate + Diphosphate  (cytoplasm)
   Genes: ERR2221297.contigs.RAST.CDS.1689

13. all-trans-Heptaprenyltransferase, EC 2.5.1.90
   all-trans-Heptaprenyl diphosphate + Isopentenyl diphosphate => all-trans-Octaprenyl diphosphate + Diphosphate  (cytoplasm)
   Genes: ERR2221297.contigs.RAST.CDS.1689

14. isopentenyl-diphosphateNAD(P)+ oxidoreductase, EC 1.17.1.2
   1-hydroxy-2-methyl-2-(E)-butenyl 4-diphosphate + H+ + NADPH => H2O + Isopentenyl diphosphate + NADP+  (cytoplasm)
   Genes: ERR2221297.contigs.RAST.CDS.728

15. solanesyl-diphosphate:4-hydroxybenzoate nonaprenyltransferase
   4-hydroxybenzoate + all-trans-Nonaprenyl diphosphate; solanesyl diphosphate <=> Nonaprenyl-4-hydroxybenzoate + Diphosphate  (cytoplasm)
   Genes: ERR2221297.contigs.RAST.CDS.3046

Genes: ERR2221297.contigs.RAST.CDS.5100, ERR2221297.contigs.RAST.CDS.728, ERR2221297.contigs.RAST.CDS.1401, ERR2221297.contigs.RAST.CDS.4699, ERR2221297.contigs.RAST.CDS.1689, ERR2221297.contigs.RAST.CDS.4080, ERR2221297.contigs.RAST.CDS.3297, ERR2221297.contigs.RAST.CDS.3298, ERR2221297.contigs.RAST.CDS.3046